Pathway: Two-component system - Endozoicomonas montiporae
KEGG pathway emp02020
Organism: Endozoicomonas montiporae (Prokaryotes > Bacteria > other Gammaproteobacteria > Endozoicomonas)
Projected from a reference pathway through KEGG orthologs, so not all of it need apply to this organism.
Class: Environmental Information Processing > Signal transduction

Two-component signal transduction systems enable bacteria to sense, respond, and adapt to changes in their environment or in their intracellular state. Each two-component system consists of a sensor protein-histidine kinase (HK) and a response regulator (RR). In the prototypical two-component pathway, the sensor HK phosphorylates its own conserved His residue in response to a signal(s) in the environment. Subsequently, the phosphoryl group of HK is transferred onto a specific Asp residue on the RR. The activated RR can then effect changes in cellular physiology, often by regulating gene expression. Two-component pathways thus often enable cells to sense and respond to stimuli by inducing changes in transcription.

Interactions and regulation (reference wiring, genes placed by orthology)
Orthophosphate is linked to phoR (relation type not given).
phoR activates phoB by phosphorylation.
phoB induces expression of ppb.
Nitrate/Nitrite is linked to narX (relation type not given).
narX activates narL by phosphorylation.
narL represses expression of frdA, frdB, frdC and frdD.
Magnesium cation is linked to phoQ (relation type not given).
phoQ activates phoP by phosphorylation.
Polymyxin B is linked to phoQ (relation type not given).
D-Glucose 6-phosphate is linked to uphC (relation type not given).
rstB activates rstA by phosphorylation.
cpxA activates cpxR by phosphorylation.
cpxR induces expression of degPL.
Nitrogen is linked to glnL (relation type not given).
glnL activates glnG by phosphorylation.
glnG induces expression of glnA1/glnA2.
rp54 induces expression of pilA/fmm1.
The complex of pilJ + pilL + pilI activates pilG and pilH by phosphorylation.
algZ activates algR by phosphorylation.
Oxygen is linked to todS (relation type not given).
flgM inhibits fliA1/fliA2/fliA3.

Genes
phoR (EZMO1_4801): phosphate regulon sensor histidine kinase, Classic [K07636; EC 2.7.13.3]
phoB (EZMO1_4800): phosphate regulon transcriptional regulatory protein PhoB [K07657]
ppb (EZMO1_3839): alkaline phosphatase [K01077; EC 3.1.3.1]
pstS2 (EZMO1_1196): phosphate ABC transporter, periplasmic phosphate-binding protein [K02040]
pstS1 (EZMO1_0222): phosphate ABC transporter substrate-binding protein [K02040]
phoQ (EZMO1_4628): protein PhoQ [K07637; EC 2.7.13.3]
phoP (EZMO1_4629): transcriptional regulator [K07660]
cpxA (EZMO1_1250): sensor histidine kinase [K07640; EC 2.7.13.3]
cpxR (EZMO1_1249): DNA-binding response regulator [K07662]
rstB (EZMO1_4049): two-component system, OmpR family, sensor histidine kinase RstB [K07639; EC 2.7.13.3]
rstA (EZMO1_4050): two-component system, OmpR family, response regulator RstA [K07661]
degPL (EZMO1_2912): protease Do [K04771; EC 3.4.21.107]
filC1 (EZMO1_2291): flagellin C [K02406]
filC2 (EZMO1_2298): flagellin C [K02406]
fliA1 (EZMO1_2305): flagellar biosynthesis sigma factor [K02405]
fliA2 (EZMO1_3560): flagellar biosynthesis sigma factor [K02405]
fliA3 (EZMO1_4324): flagellar biosynthesis sigma factor [K02405]
motA1 (EZMO1_1640): flagellar motor protein MotA [K02556]
motA2 (EZMO1_2306): flagellar motor protein MotA [K02556]
cox15 (EZMO1_0065): cytochrome oxidase assembly protein [K02259; EC 1.17.99.9]
dnaA (EZMO1_0001): chromosomal replication initiation protein [K02313]
EZMO1_3093: outer membrane porin [K18093; EC 3.4.21.-]
ddpX (EZMO1_1643): D-alanyl-D-alanine dipeptidase [K08641; EC 3.4.13.22]
citE (EZMO1_0657): citryl-CoA lyase [K01644; EC 4.1.3.34]
dcuB1 (EZMO1_1903): anaerobic C4-dicarboxylate transporter [K07792]
dcuB2 (EZMO1_3187): anaerobic C4-dicarboxylate transporter [K07792]
mao1 (EZMO1_0328): malate dehydrogenase [K00027; EC 1.1.1.38]
algZ (EZMO1_0433): histidine kinase internal region [K08082; EC 2.7.13.3]
algR (EZMO1_0432): alginate biosynthesis regulatory protein AlgR [K08083]
narX (EZMO1_2200): nitrate/nitrite sensor protein NarX [K07673; EC 2.7.13.3]
narL (EZMO1_2199): nitrate/nitrite response regulator protein NarL [K07684]
frdA (EZMO1_3901): fumarate reductase, flavoprotein subunit [K00244; EC 1.3.5.1]
frdB (EZMO1_3900): succinate dehydrogenase flavoprotein subunit [K00245; EC 1.3.5.1]
frdC (EZMO1_3899): fumarate reductase subunit C [K00246]
frdD (EZMO1_3898): fumarate reductase subunit D [K00247]
uphC (EZMO1_1741): regulatory protein UhpC [K07783]
uvrY (EZMO1_2453): response regulator UvrY [K07689]
csrA (EZMO1_1975): carbon storage regulator [K03563]
flp (EZMO1_1777): pilus assembly protein Flp/PilA [K02651]
cpaB (EZMO1_1779): pilus assembly, Flp-type CpaB [K02279]
cpaC (EZMO1_1780): pilus assembly protein, secretin CpaC [K02280]
EZMO1_1782: putative ATPase [K02282]
cpaF (EZMO1_1783): pilus assembly protein, ATPase CpaF [K02283; EC 7.4.2.8]
tadB (EZMO1_1784): tight adherence protein B [K12510]
tadC (EZMO1_1785): tight adherence protein C [K12511]
glnD (EZMO1_2017): PII uridylyl-transferase [K00990; EC 2.7.7.59]
glnL (EZMO1_4547): two-component system, NtrC family, nitrogen regulation sensor histidine kinase GlnL [K07708; EC 2.7.13.3]
glnG (EZMO1_4548): two-component system, NtrC family, nitrogen regulation response regulator GlnG [K07712]
glnA1 (EZMO1_3501): L-glutamine synthetase [K01915; EC 6.3.1.2]
glnA2 (EZMO1_4545): L-glutamine synthetase [K01915; EC 6.3.1.2]
fadA (EZMO1_1293): acetyl-CoA acyltransferase [K00626; EC 2.3.1.9]
EZMO1_1304: acetyl-CoA C-acetyltransferase [K00626; EC 2.3.1.9]
EZMO1_2138: acetyl-CoA acetyltransferase [K00626; EC 2.3.1.9]
rp54 (EZMO1_4120): RNA polymerase factor sigma-54 [K03092]
pilA (EZMO1_0981): type IV pilus assembly protein PilA [K02650]
fmm1 (EZMO1_0984): fimbrial protein pilin [K02650]
cheR (EZMO1_0905): CheR-type protein glutamate methyltransferase [K00575; EC 2.1.1.80]
cheB (EZMO1_0906): MCP-glutamate methylesterase (CheB) [K03412; EC 3.1.1.61, 3.5.1.44]
pilJ (EZMO1_0388): methyl-accepting chemotaxis sensory transducer [K02660]
pilI (EZMO1_0389): twitching motility protein PilI [K02659]
pilL (EZMO1_0387): type IV pili sensor histidine kinase and response regulator [K06596]
pilG (EZMO1_0391): type IV pilus response regulator PilG [K02657]
pilH (EZMO1_0390): type IV pilus response regulator PilH [K02658]
chpC (EZMO1_0386): CheW-like domain-containing protein [K06598]
EZMO1_0209: response regulator receiver domain-containing protein [K13589]
todS (EZMO1_0923): multi-sensor signal transduction histidine kinase [K14986; EC 2.7.13.3]
flrA (EZMO1_3562): sigma-54 specific transcriptional regulator, flagellar regulatory protein A [K10941]
EZMO1_0650: transcriptional regulator [K10914]
crp (EZMO1_3688): cAMP-activated global transcriptional regulator CRP [K10914]
glsA (EZMO1_0570): glutaminase, core [K01425; EC 3.5.1.2]
ucrI (EZMO1_3671): ubiquinol-cytochrome c reductase, iron-sulfur subunit [K00411; EC 7.1.1.8]
cytB (EZMO1_3670): ubiquinol-cytochrome c reductase, cytochrome b [K00412]
cyc1 (EZMO1_3669): ubiquinol-cytochrome c reductase, cytochrome c1 [K00413]
ccoN (EZMO1_3302): cytochrome c oxidase, cbb3-type subunit I [K00404; EC 7.1.1.9]
ccoO (EZMO1_3303): cytochrome c oxidase, cbb3-type subunit II [K00405]
ccoQ (EZMO1_3304): cytochrome c oxidase, cbb3-type subunit IV [K00407]
ccoP (EZMO1_3305): cytochrome c oxidase, cbb3-type subunit III [K00406]
cydA (EZMO1_2010): cytochrome d terminal oxidase, subunit I [K00425; EC 7.1.1.7]
cydB (EZMO1_2009): cytochrome d ubiquinol oxidase, subunit II [K00426; EC 7.1.1.7]
EZMO1_2008: hypothetical protein [K00424; EC 7.1.1.7]
tolC (EZMO1_1169): TolC family type I secretion outer membrane protein [K12340]
etp (EZMO1_2992): protein tyrosine phosphatase [K25307; EC 3.1.3.48]
EZMO1_3893: Hpt domain-containing protein [K20976]
flgM (EZMO1_2272): negative regulator of flagellin synthesis (anti-sigma28 factor) [K02398]

Compounds on the reference map, across all species
Oxygen; Orthophosphate; L-Glutamate; D-Glucose; Manganese; Oxaloacetate; Zinc cation; Succinate; L-Aspartate; L-Glutamine; Copper; Nitrite; D-Glucose 6-phosphate; Fumarate; (S)-Malate; Citrate; Acetoacetate; CO; Potassium cation; Nitrate; Hydrogen; Nickel; Magnesium cation; Ubiquinone; Nitric oxide; L-Noradrenaline; Nitrogen; L-Adrenaline; Menaquinone; L-Fucose; Trimethylamine N-oxide; Bacitracin; Tetrathionate; (3R)-3-Hydroxydodecanoyl-[acyl-carrier protein]; 2-Demethylmenaquinone; Fe-enterobactin; Vancomycin; Lead; Polymyxin B; N-(3-(S)-Hydroxybutyryl)homoserine lactone; 3-Hydroxy-palmitic acid methyl ester; Ramoplanin A2; Colistin sulfate; Fe3+; AI-2; 3',5'-Cyclic diGMP; CAI-1; 12-Methyltetradecanoic acid; cis-11-Methyl-2-dodecenoic acid; AIP-1; CSP; AIP-2; AIP-3; AIP-4; AgrD1 peptide

Related pathways
Oxidative phosphorylation; Peptidoglycan biosynthesis; Nitrogen metabolism; Bacterial chemotaxis; Flagellar assembly; Bacterial secretion system
